Organism: Setaria viridis
Source: MapMan bin assignment (PLAZA 5.0)

Genes assigned to this bin (1):
- LOC117859016 (carbamoyl phosphate synthase arginine-specific large chain, chloroplastic)

MapMan bin: Nucleotide metabolism > pyrimidines > de novo biosynthesis > carbamoyl phosphate synthetase heterodimer > large subunit
Identifier: 6.2.1.1.1
Parent bin: Nucleotide metabolism > pyrimidines > de novo biosynthesis > carbamoyl phosphate synthetase heterodimer
